One subsystem of EMBL GEMs Marivita geojedonensis DPG 138, a genome-scale metabolic model of Marivita geojedonensis DPG 138: 62 reactions and 73 genes.
The model file names no subsystems; reactions are grouped by the subsystem or pathway that their identifiers have in BiGG, VMH, KEGG or MetaCyc, so a group may be only a fragment of its pathway.

- H+ [extracellular space] + 2-Phosphoglycolate [extracellular space] <=> 2-Phosphoglycolate [cytosol] + H+ [cytosol]. 2 Phosphoglycolate transport inout via proton symport, no gene assigned.
- 3'-AMP [extracellular space] + H+ [extracellular space] <=> H+ [cytosol] + 3'-AMP [cytosol]. 3  AMP transport inout via proton symport, no gene assigned.
- 3'-cmp [extracellular space] + H+ [extracellular space] <=> H+ [cytosol] + 3'-cmp [cytosol]. 3  CMP transport in via proton symport, no gene assigned.
- 3'-GMP [extracellular space] + H+ [extracellular space] <=> H+ [cytosol] + 3'-GMP [cytosol]. Guanosine 3  phsophate transport inout via proton symport, no gene assigned.
- 3'-UMP [extracellular space] + H+ [extracellular space] <=> H+ [cytosol] + 3'-UMP [cytosol]. 3  UMP transport in via proton symport, no gene assigned.
- L Arabinitol [extracellular space] <=> L Arabinitol [cytosol]. L arabinitol transport via passive diffusion, no gene assigned.
- ATP [cytosol] + H2O [cytosol] + L-Alanine [extracellular space] => ADP [cytosol] + L-Alanine [cytosol] + H+ [cytosol] + Phosphate [cytosol]. L-alanine transport via ABC system, encoded by WP_085635420.1 and WP_085635425.1 and WP_085635673.1 and WP_085635909.1 and WP_085637000.1.
- R R 2 3 Butanediol [cytosol] <=> R R 2 3 Butanediol [extracellular space]. R R  butanediol transport, no gene assigned.
- ATP [cytosol] + Calcium [cytosol] + H2O [cytosol] => ADP [cytosol] + H+ [cytosol] + Phosphate [cytosol] + Calcium [extracellular space]. Calcium efflux  via ABC system (EC 3.6.3, 3.6.3.8), encoded by WP_085637030.1.
- Cadmium [cytosol] + H+ [extracellular space] + Potassium [extracellular space] => H+ [cytosol] + Potassium [cytosol] + Cadmium [extracellular space]. Cadminum transport out via antiport, no gene assigned.
- ATP [cytosol] + H2O [cytosol] + Choline sulfate [extracellular space] => ADP [cytosol] + H+ [cytosol] + Phosphate [cytosol] + Choline sulfate [cytosol]. Choline sulfate transport in via ABC system, no gene assigned.
- Citrate [extracellular space] + H+ [extracellular space] + Nickel [extracellular space] => Citrate [cytosol] + H+ [cytosol] + Nickel [cytosol]. Citrate transport in via Ni complex, no gene assigned.
- Co2+ [cytosol] <=> Co2+ [extracellular space]. Cobalt (Co+2) transport via diffusion (extracellular to cytoplasm), encoded by WP_085634743.1.
- H+ [extracellular space] + Diacetyl [cytosol] => H+ [cytosol] + Diacetyl [extracellular space]. Diacetyl transport out via proton antiport, no gene assigned.
- D-Alanine [extracellular space] + H+ [extracellular space] <=> D-Alanine [cytosol] + H+ [cytosol]. D-alanine transport via proton symport, encoded by WP_085635033.1.
- H+ [extracellular space] + Dextrin [extracellular space] => H+ [cytosol] + Dextrin [cytosol]. Dextrin transport in via proton symport, no gene assigned.
- H+ [extracellular space] + D-Serine [extracellular space] <=> H+ [cytosol] + D-Serine [cytosol]. D-serine transport via proton symport, encoded by WP_085635033.1.
- ATP [cytosol] + H2O [cytosol] + Fe2+ [extracellular space] => ADP [cytosol] + Fe2+ [cytosol] + H+ [cytosol] + Phosphate [cytosol]. Iron (II) transport via ABC system, encoded by WP_085637813.1 and WP_085639064.1.
- ATP [cytosol] + H2O [cytosol] + Fe3+ [extracellular space] => ADP [cytosol] + Fe3+ [cytosol] + H+ [cytosol] + Phosphate [cytosol]. Iron (III) transport via ABC system (EC 3.6.3.30), encoded by WP_085637813.1 and WP_085639064.1.
- Phosphoenolpyruvate [cytosol] + D-Fructose [extracellular space] => D-Fructose 1-phosphate [cytosol] + Pyruvate [cytosol]. D-fructose transport via PEP:Pyr PTS, encoded by WP_085634963.1.
- ATP [cytosol] + H2O [cytosol] + D-Galactose [extracellular space] => ADP [cytosol] + D-Galactose [cytosol] + H+ [cytosol] + Phosphate [cytosol]. D-galactose transport via ABC system (EC 3.6.3.17), encoded by WP_085637957.1 or (WP_085635595.1 and WP_085637954.1 and WP_085637957.1).
- D-Galactonate [extracellular space] + H+ [extracellular space] <=> D-Galactonate [cytosol] + H+ [cytosol]. D-galactonate transport via proton symport, reversible, no gene assigned.
- ATP [cytosol] + H2O [cytosol] + D-Glucose [extracellular space] => ADP [cytosol] + D-Glucose [cytosol] + H+ [cytosol] + Phosphate [cytosol]. D-glucose transport via ABC system (EC 3.6.3.17), encoded by WP_085635146.1 and WP_085636274.1 and WP_085637119.1.
- D-Gluconate [extracellular space] + H+ [extracellular space] <=> D-Gluconate [cytosol] + H+ [cytosol]. D-gluconate transport via proton symport, reversible, no gene assigned.
- ATP [cytosol] + H2O [cytosol] + L-Glutamate [extracellular space] => ADP [cytosol] + L-Glutamate [cytosol] + H+ [cytosol] + Phosphate [cytosol]. L-glutamate transport via ABC system (EC 3.6.3.21), encoded by WP_085636738.1 and WP_085636739.1.
- ATP [cytosol] + H2O [cytosol] + Glycine [periplasm] => ADP [cytosol] + Glycine [cytosol] + H+ [cytosol] + Phosphate [cytosol]. Glycine transport via ABC system, encoded by (WP_085640553.1 and WP_085640555.1 and WP_085640557.1 and WP_085640559.1) or (WP_085639218.1 and WP_085639221.1 and WP_085641478.1 and WP_085641480.1 and WP_085641488.1).
- Glycine betaine [extracellular space] + H+ [extracellular space] <=> Glycine betaine [cytosol] + H+ [cytosol]. Glycine betaine transport via proton symport, reversible, encoded by WP_085636453.1.
- ATP [cytosol] + H2O [cytosol] + Glycerol 3-phosphate [extracellular space] => ADP [cytosol] + Glycerol 3-phosphate [cytosol] + H+ [cytosol] + Phosphate [cytosol]. Sn-Glycerol 3-phosphate transport via ABC system (EC 3.6.3.20), encoded by WP_085637113.1 and WP_085637116.1 and WP_085637119.1 and WP_085637158.1.
- H+ [periplasm] + Hexadecanoate (n-C16:0) [periplasm] => H+ [cytosol] + Hexadecanoate (n-C16:0) [cytosol]. Hexadecanoate transport via proton symport, encoded by WP_085636319.1.
- ATP [cytosol] + H2O [cytosol] + Hexanesulfonate [extracellular space] => ADP [cytosol] + H+ [cytosol] + Phosphate [cytosol] + Hexanesulfonate [cytosol]. Hexanesulfonate transport via ABC system, no gene assigned.
- ATP [cytosol] + H2O [cytosol] + L-Isoleucine [extracellular space] => ADP [cytosol] + H+ [cytosol] + L-Isoleucine [cytosol] + Phosphate [cytosol]. L-isoleucine transport via ABC system, encoded by WP_085635420.1 and WP_085635425.1 and WP_085635673.1 and WP_085635909.1 and WP_085637000.1.
- H+ [extracellular space] + Myo-Inositol [extracellular space] <=> H+ [cytosol] + Myo-Inositol [cytosol]. Inositol transport in via proton symport, no gene assigned.
- ATP [cytosol] + H2O [cytosol] + L-Leucine [extracellular space] => ADP [cytosol] + H+ [cytosol] + L-Leucine [cytosol] + Phosphate [cytosol]. L-leucine transport via ABC system, encoded by WP_085635420.1 and WP_085635425.1 and WP_085635673.1 and WP_085635909.1 and WP_085637000.1.
- L-Lysine [cytosol] + H+ [extracellular space] => H+ [cytosol] + L-Lysine [extracellular space]. L lysine transport out via proton antiport reversible, encoded by WP_085636565.1.
- H+ [extracellular space] + D-Malate [extracellular space] => H+ [cytosol] + D-Malate [cytosol]. D malate transport in via proton symport, no gene assigned.
- ATP [cytosol] + H2O [cytosol] + Maltose [extracellular space] => ADP [cytosol] + H+ [cytosol] + Maltose [cytosol] + Phosphate [cytosol]. Maltose transport via ABC system (EC 3.6.3.19), encoded by WP_085635146.1 and WP_085636274.1 and WP_085637119.1.
- ATP [cytosol] + H2O [cytosol] + Maltoheptaose [extracellular space] => ADP [cytosol] + H+ [cytosol] + Maltoheptaose [cytosol] + Phosphate [cytosol]. MALTHPabc, encoded by WP_085635146.1 and WP_085636274.1 and WP_085637119.1.
- Magnesium [extracellular space] => Magnesium [cytosol]. Magnesium transport in/out via permease (no H+), encoded by WP_085634743.1 or WP_085639844.1.
- 4 H+ [cytosol] + Sodium [cytosol] + NADH [cytosol] + Ubiquinone-8 [cytosol] => NAD+ [cytosol] + Ubiquinol-8 [cytosol] + 3 H+ [periplasm] + Sodium [periplasm]. NADH: quinone oxidoreductas, NQR-type, encoded by WP_085634803.1 and WP_085634804.1 and WP_085634805.1 and WP_085634806.1 and WP_085634807.1 and WP_085634808.1.
- H+ [periplasm] + Ammonium [periplasm] => H+ [cytosol] + Ammonium [cytosol]. Ammonia ireversible transport (periplasm), encoded by WP_085634873.1 or WP_085636147.1.
- H+ [periplasm] + Undecaprenyl diphosphate galactose-rhamnose-mannose-abequose-acetyl [cytosol] => H+ [cytosol] + Undecaprenyl diphosphate galactose-rhamnose-mannose-abequose-acetyl [periplasm]. O-antigen unit (O5) translocase, no gene assigned.
- Undecaprenyl diphosphate galactose-rhamnose-mannose-abequose-acetyl [periplasm] => Undecaprenyl diphosphate galactose-rhamnose-mannose-abequose-acetyl [extracellular space]. O-antigen unit (O5) translocase, no gene assigned.
- Phthiocerol dimycocerosate A (Mtb) [cytosol] => Phthiocerol dimycocerosate A (Mtb) [extracellular space]. Pdima translocase, no gene assigned.
- ATP [cytosol] + H2O [cytosol] + Phosphate [extracellular space] => ADP [cytosol] + H+ [cytosol] + 2 Phosphate [cytosol]. Phosphate transport via ABC system (EC 3.6.3.27), encoded by WP_085640902.1 or (WP_085640895.1 and WP_085640898.1 and WP_085640900.1 and WP_085640902.1).
- 3 Sodium [extracellular space] + Phosphate [extracellular space] => 3 Sodium [cytosol] + Phosphate [cytosol]. Phosphate transport in/out via three Na+ symporter, encoded by WP_085637014.1.
- ATP [cytosol] + H2O [cytosol] + Putrescine [extracellular space] => ADP [cytosol] + H+ [cytosol] + Phosphate [cytosol] + Putrescine [cytosol]. Putrescine transport via ABC system (EC 3.6.3.31), encoded by (WP_085634850.1 and WP_085634851.1 and WP_085634852.1 and WP_085635232.1) or (WP_085641431.1 and WP_085641432.1 and WP_085641433.1 and WP_085641443.1).
- ATP [cytosol] + H2O [cytosol] + D-Ribose [extracellular space] => ADP [cytosol] + H+ [cytosol] + Phosphate [cytosol] + D-Ribose [cytosol]. D-ribose transport via ABC system (EC 3.6.3.17), encoded by WP_085635146.1 and WP_085636274.1 and WP_085637119.1.
- ATP [cytosol] + H2O [cytosol] + L-Serine [periplasm] => ADP [cytosol] + H+ [cytosol] + Phosphate [cytosol] + L-Serine [cytosol]. L-serine transport via ABC system (periplasm), encoded by WP_085639218.1 and WP_085639221.1 and WP_085641478.1 and WP_085641480.1 and WP_085641488.1.
- H+ [extracellular space] + Sulfate [extracellular space] => H+ [cytosol] + Sulfate [cytosol]. Sulfate transport in via proton symport, encoded by WP_085636024.1 or WP_085640355.1.
- ATP [cytosol] + H2O [cytosol] + Spermidine [extracellular space] => ADP [cytosol] + H+ [cytosol] + Phosphate [cytosol] + Spermidine [cytosol]. Spermidine transport via ABC system (EC 3.6.3.31), encoded by WP_085641431.1 and WP_085641432.1 and WP_085641433.1 and WP_085641443.1.
- Sulfur [extracellular space] <=> Sulfur [cytosol]. Sulfur diffusion, spontaneous (no gene).
- Phosphoenolpyruvate [cytosol] + Sucrose [extracellular space] => Pyruvate [cytosol] + Sucrose 6-phosphate [cytosol]. Sucrose transport via PEP:Pyr PTS, no gene assigned.
- ATP [cytosol] + H2O [cytosol] + Sucrose [periplasm] => ADP [cytosol] + H+ [cytosol] + Phosphate [cytosol] + Sucrose [cytosol]. Sucrose ABC transporter (periplasm), encoded by WP_085638897.1 and WP_085638900.1 and WP_085638903.1 and WP_085638943.1.
- Succinate [cytosol] + L-tartrate [extracellular space] <=> L-tartrate [cytosol] + Succinate [extracellular space]. Tartrate/succinate antiporter, no gene assigned.
- ATP [cytosol] + H2O [cytosol] + Thiamin [extracellular space] => ADP [cytosol] + H+ [cytosol] + Phosphate [cytosol] + Thiamin [cytosol]. Thiamine transport via ABC system, encoded by WP_085635358.1 and WP_085635359.1 and WP_085635601.1.
- ATP [cytosol] + H2O [cytosol] + Trehalose [extracellular space] => ADP [cytosol] + H+ [cytosol] + Phosphate [cytosol] + Trehalose [cytosol]. Trehalose  transport via ABC system, encoded by WP_085635146.1 and WP_085636274.1 and WP_085637119.1.
- Phosphoenolpyruvate [cytosol] + Trehalose [extracellular space] => Pyruvate [cytosol] + Alpha,alpha'-Trehalose 6-phosphate [cytosol]. Trehalose transport via PEP:Pyr PTS (EC 2.7.1.69), no gene assigned.
- ATP [cytosol] + H2O [cytosol] + L-Valine [extracellular space] => ADP [cytosol] + H+ [cytosol] + Phosphate [cytosol] + L-Valine [cytosol]. L-valine transport via ABC system, encoded by WP_085635420.1 and WP_085635425.1 and WP_085635673.1 and WP_085635909.1 and WP_085637000.1.
- H+ [extracellular space] + Xanthine [extracellular space] => H+ [cytosol] + Xanthine [cytosol]. Xanthine transport in via proton symport, encoded by WP_085637966.1.
- ATP [cytosol] + H2O [cytosol] + D-Xylose [extracellular space] => ADP [cytosol] + H+ [cytosol] + Phosphate [cytosol] + D-Xylose [cytosol]. D-xylose transport via ABC system, encoded by (WP_085635146.1 and WP_085636274.1 and WP_085637119.1) or (WP_085635595.1 and WP_085635910.1 and WP_085637954.1) or (WP_085635104.1 and WP_085635105.1 and WP_085635106.1 and WP_085635258.1 and WP_085638008.1).
- ATP [cytosol] + H2O [cytosol] + Cu2+ [extracellular space] => ADP [cytosol] + Cu2+ [cytosol] + H+ [cytosol] + Phosphate [cytosol]. Copper transport via ABC system (EC 3.6.3.4), encoded by WP_085635490.1.
- ATP [cytosol] + Cu2+ [cytosol] + H2O [cytosol] => ADP [cytosol] + H+ [cytosol] + Phosphate [cytosol] + Cu2+ [extracellular space]. Copper export via ATPase (EC 3.6.3.4), encoded by WP_085635490.1.

Genes: WP_085635420.1, WP_085635425.1, WP_085635673.1, WP_085635909.1, WP_085637000.1, WP_085637030.1, WP_085634743.1, WP_085635490.1, WP_085635033.1, WP_085637813.1, WP_085639064.1, WP_085634963.1, WP_085637957.1, WP_085635595.1, WP_085637954.1, WP_085635146.1, WP_085636274.1, WP_085637119.1, WP_085636738.1, WP_085636739.1, WP_085640553.1, WP_085640555.1, WP_085640557.1, WP_085640559.1, WP_085639218.1, WP_085639221.1, WP_085641478.1, WP_085641480.1, WP_085641488.1, WP_085636453.1, WP_085637113.1, WP_085637116.1, WP_085637158.1, WP_085636319.1, WP_085636565.1, WP_085639844.1, WP_085634803.1, WP_085634804.1, WP_085634805.1, WP_085634806.1, WP_085634807.1, WP_085634808.1, WP_085634873.1, WP_085636147.1, WP_085640902.1, WP_085640895.1, WP_085640898.1, WP_085640900.1, WP_085637014.1, WP_085634850.1, WP_085634851.1, WP_085634852.1, WP_085635232.1, WP_085641431.1, WP_085641432.1, WP_085641433.1, WP_085641443.1, WP_085636024.1, WP_085640355.1, WP_085638897.1, WP_085638900.1, WP_085638903.1, WP_085638943.1, WP_085635358.1, WP_085635359.1, WP_085635601.1, WP_085637966.1, WP_085635910.1, WP_085635104.1, WP_085635105.1, WP_085635106.1, WP_085635258.1, WP_085638008.1

Subsystem: Transport